Pathway: Homologous recombination - Mesorhizobium maamorense
KEGG pathway meor03440
Organism: Mesorhizobium maamorense (Prokaryotes > Bacteria > Alphaproteobacteria > Mesorhizobium)
Derived from the reference map by orthology, which does not show that the pathway is active here.
Only part of this genome's gene assignments is listed here.
Class: Genetic Information Processing > Replication and repair

Homologous recombination (HR) is essential for the accurate repair of DNA double-strand breaks (DSBs), potentially lethal lesions. HR takes place in the late S-G2 phase of the cell cycle and involves the generation of a single-stranded region of DNA, followed by strand invasion, formation of a Holliday junction, DNA synthesis using the intact strand as a template, branch migration and resolution. It is investigated that RecA/Rad51 family proteins play a central role. The breast cancer susceptibility protein Brca2 and the RecQ helicase BLM (Bloom syndrome mutated) are tumor suppressors that maintain genome integrity, at least in part, through HR.

Genes
- pnp (ACIU1A_31680): polyribonucleotide nucleotidyltransferase [K00962; EC 2.7.7.8]
- ruvC (ACIU1A_25870): crossover junction endodeoxyribonuclease RuvC [K01159; EC 3.1.21.10]
- dnaG (ACIU1A_20700): DNA primase [K02316; EC 2.7.7.101]
- dnaN (ACIU1A_31745): DNA polymerase III subunit beta [K02338; EC 2.7.7.7]
- dnaQ (ACIU1A_27945): DNA polymerase III subunit epsilon [K02342; EC 2.7.7.7]
- recO (ACIU1A_07055): DNA repair protein RecO (recombination protein O) [K03584]
- recN (ACIU1A_14500): DNA repair protein RecN (Recombination protein N) [K03631]
